L-phenylalanine biosynthesis in Paracellulophaga baltica

Class: Amino-acid biosynthesis. Proteins placed by automatic annotation (unreviewed entries).

Sub-pathway: phenylpyruvate from prephenate
Step 1 of 1: prephenate dehydratase (EC 4.2.1.51). Genes: SAMN04487992_101100 (A0A1G7CU71)
  prephenate + H(+) = 3-phenylpyruvate + CO2 + H2O [RHEA:21648]
